Thiamine diphosphate biosynthesis in Enterobacillus tribolii

Class: Cofactor biosynthesis. Proteins placed by automatic annotation (unreviewed entries).

Sub-pathway: 4-methyl-5-(2-phosphoethyl)-thiazole from 5-(2-hydroxyethyl)-4-methylthiazole
Step 1 of 1: hydroxyethylthiazole kinase (EC 2.7.1.50). Genes: thiM (C8D90_104241, A0A370QS43)
  5-(2-hydroxyethyl)-4-methylthiazole + ATP = 4-methyl-5-(2-phosphooxyethyl)-thiazole + ADP + H(+) [RHEA:24212]

Sub-pathway: thiamine phosphate from 4-amino-2-methyl-5-diphosphomethylpyrimidine and 4-methyl-5-(2-phosphoethyl)-thiazole
Step 1 of 1: thiamine phosphate synthase (EC 2.5.1.3). Genes: thiE (C8D90_11912, A0A370Q561)
  2-[(2R,5Z)-2-carboxy-4-methylthiazol-5(2H)-ylidene]ethyl phosphate + 4-amino-2-methyl-5-(diphosphooxymethyl)pyrimidine + 2 H(+) = thiamine phosphate + CO2 + diphosphate [RHEA:47844]
  2-(2-carboxy-4-methylthiazol-5-yl)ethyl phosphate + 4-amino-2-methyl-5-(diphosphooxymethyl)pyrimidine + 2 H(+) = thiamine phosphate + CO2 + diphosphate [RHEA:47848]
  4-methyl-5-(2-phosphooxyethyl)-thiazole + 4-amino-2-methyl-5-(diphosphooxymethyl)pyrimidine + H(+) = thiamine phosphate + diphosphate [RHEA:22328]

Sub-pathway: thiamine diphosphate from thiamine phosphate
Step 1 of 1: thiamine-phosphate kinase (EC 2.7.4.16). Genes: thiL (C8D90_10690, A0A370QND2)
  thiamine phosphate + ATP = thiamine diphosphate + ADP [RHEA:15913]

Not placed at a step:
Member: tRNA uracil 4-sulfurtransferase (EC 2.8.1.4). Genes: thiI (C8D90_10695, A0A370QPG3)
  [ThiI sulfur-carrier protein]-S-sulfanyl-L-cysteine + a uridine in tRNA + 2 reduced [2Fe-2S]-[ferredoxin] + ATP + H(+) = [ThiI sulfur-carrier protein]-L-cysteine + a 4-thiouridine in tRNA + 2 oxidized [2Fe-2S]-[ferredoxin] + AMP + diphosphate [RHEA:24176]
  [ThiS sulfur-carrier protein]-C-terminal Gly-Gly-AMP + S-sulfanyl-L-cysteinyl-[cysteine desulfurase] + AH2 = [ThiS sulfur-carrier protein]-C-terminal-Gly-aminoethanethioate + L-cysteinyl-[cysteine desulfurase] + A + AMP + 2 H(+) [RHEA:43340]
Member: phosphomethylpyrimidine synthase (EC 4.1.99.17). Genes: thiC (C8D90_11911, A0A370Q4J2)
  5-amino-1-(5-phospho-beta-D-ribosyl)imidazole + S-adenosyl-L-methionine = 4-amino-2-methyl-5-(phosphooxymethyl)pyrimidine + CO + 5'-deoxyadenosine + formate + L-methionine + 3 H(+) [RHEA:24840]
Member: thiazole synthase (EC 2.8.1.10). Genes: thiG (C8D90_11915, A0A370Q4B3)
  [ThiS sulfur-carrier protein]-C-terminal-Gly-aminoethanethioate + 2-iminoacetate + 1-deoxy-D-xylulose 5-phosphate = [ThiS sulfur-carrier protein]-C-terminal Gly-Gly + 2-[(2R,5Z)-2-carboxy-4-methylthiazol-5(2H)-ylidene]ethyl phosphate + 2 H2O + H(+) [RHEA:26297]
Other members. Genes: C8D90_104240 (A0A370QT35)
